MapMan bin: Protein modification > lipidation > Cys-linked S-acylation
Species: Physcomitrium patens
Database: MapMan bin assignment (PLAZA 5.0)
Identifier: 18.3.3
Parent bin: Protein modification > lipidation
Child terms with annotated genes: Protein modification > lipidation > Cys-linked S-acylation > protein S-acyltransferase (2)

Protein modification > lipidation > Cys-linked S-acylation > protein S-acyltransferase (2):
LOC112289831, LOC112281882
